Thiamine diphosphate biosynthesis in Ruegeria atlantica

Class: Cofactor biosynthesis. Proteins placed by automatic annotation (unreviewed entries).

Sub-pathway: thiamine phosphate from 4-amino-2-methyl-5-diphosphomethylpyrimidine and 4-methyl-5-(2-phosphoethyl)-thiazole
Step 1 of 1: thiamine phosphate synthase (EC 2.5.1.3). Genes: thiE (RUM4293_04102, A0A0P1E9S4)
  4-methyl-5-(2-phosphooxyethyl)-thiazole + 4-amino-2-methyl-5-(diphosphooxymethyl)pyrimidine + H(+) = thiamine phosphate + diphosphate [RHEA:22328]
  2-[(2R,5Z)-2-carboxy-4-methylthiazol-5(2H)-ylidene]ethyl phosphate + 4-amino-2-methyl-5-(diphosphooxymethyl)pyrimidine + 2 H(+) = thiamine phosphate + CO2 + diphosphate [RHEA:47844]
  2-(2-carboxy-4-methylthiazol-5-yl)ethyl phosphate + 4-amino-2-methyl-5-(diphosphooxymethyl)pyrimidine + 2 H(+) = thiamine phosphate + CO2 + diphosphate [RHEA:47848]

Not placed at a step:
Member: thiazole synthase (EC 2.8.1.10). Genes: thiG (RUM4293_04103, A0A0P1E997)
  [ThiS sulfur-carrier protein]-C-terminal-Gly-aminoethanethioate + 2-iminoacetate + 1-deoxy-D-xylulose 5-phosphate = [ThiS sulfur-carrier protein]-C-terminal Gly-Gly + 2-[(2R,5Z)-2-carboxy-4-methylthiazol-5(2H)-ylidene]ethyl phosphate + 2 H2O + H(+) [RHEA:26297]
Member: aminopyrimidine aminohydrolase (EC 3.5.99.2). Genes: tenA (RUM4293_04099, A0A0N7LPG9)
  4-amino-5-aminomethyl-2-methylpyrimidine + H2O = 4-amino-5-hydroxymethyl-2-methylpyrimidine + NH4(+) [RHEA:31799]
  thiamine + H2O = 5-(2-hydroxyethyl)-4-methylthiazole + 4-amino-5-hydroxymethyl-2-methylpyrimidine + H(+) [RHEA:17509]
Other members. Genes: thiD (RUM4293_04106, A0A0P1E9M1)
